# External stimuli response > pathogen > effector-triggered immunity (ETI) network > RIN4-RPM1 immune signalling > RIN4-regulatory factor (GCN4)

Organism: Allium sativum
Source: MapMan bin assignment (PLAZA 5.0)

Genes assigned to this bin (2):
- Asa1G02139
- Asa3G02474

Identifier: 26.9.2.2.4
Parent bin: External stimuli response > pathogen > effector-triggered immunity (ETI) network > RIN4-RPM1 immune signalling
